EMBL GEMs Nitrosomonas nitrosa Nm146: Energy Metabolism
Organism: Nitrosomonas nitrosa Nm146
4 reactions and 2 genes.
The model file names no subsystems; reactions are grouped by the subsystem or pathway that their identifiers have in BiGG, VMH, KEGG or MetaCyc, so a group may be only a fragment of its pathway.

1. NADH dehydrogenase
   3 H+ [cytosol] + NADH [cytosol] + Ubiquinone [cytosol] → NAD+ [cytosol] + 2 H+ [extracellular space] + Ubiquinol [cytosol]
   Genes: WP_090665968.1

2. Cytochrome-c oxidase (2 protons translocated) periplasm, EC 1.9.3.1
   4 H+ [cytosol] + 0.5 O2 [cytosol] + 2 Ferrocytochrome C [cytosol] → H2O [cytosol] + 2 H+ [periplasm] + 2 Ferricytochrome c [cytosol]

3. Cytochrome b Cytochrome c electron transfer
   Ferrocytochrome c C42H53FeN8O6S2 + Ferricytochrome c ⇌ Ferricytochrome b + Ferrocytochrome C  (cytosol)
   Genes: WP_090665646.1

4. Cytochrome b Menaquinone oxidoreductase
   Menaquinol 8 [cytosol] + 2 Ferricytochrome b [cytosol] → Menaquinone 8 [cytosol] + 2 H+ [periplasm] + 2 Ferrocytochrome c C42H53FeN8O6S2 [cytosol]

Genes: WP_090665646.1, WP_090665968.1